Organism: Lotus japonicus
Source: MapMan bin assignment (MapMan store resource 543)

Subunit alpha (2):
lotjagi3g1v0488200, lotjagi4g1v0083300

Subunit beta (2):
lotjagi2g1v0287400 lotjagi3g1v0145800

MapMan bin: Photosynthesis > calvin cycle > ribulose-1,5-bisphosphat carboxylase/oxygenase (RuBisCo) activity > RuBisCo assembly > CPN60 chaperonin heterodimer
Identifier: 1.2.1.2.1
Parent bin: Photosynthesis > calvin cycle > ribulose-1,5-bisphosphat carboxylase/oxygenase (RuBisCo) activity > RuBisCo assembly
Child terms with annotated genes: Photosynthesis > calvin cycle > ribulose-1,5-bisphosphat carboxylase/oxygenase (RuBisCo) activity > RuBisCo assembly > CPN60 chaperonin heterodimer > subunit alpha (2); Photosynthesis > calvin cycle > ribulose-1,5-bisphosphat carboxylase/oxygenase (RuBisCo) activity > RuBisCo assembly > CPN60 chaperonin heterodimer > subunit beta (2)
